Acetyl-CoA biosynthesis in Sulfurimicrobium lacus

Class: Metabolic intermediate biosynthesis. Proteins placed by automatic annotation (unreviewed entries).

Sub-pathway: acetyl-CoA from acetate
Step 1 of 2: acetate kinase (EC 2.7.2.1). Genes: ackA (SKTS_29400, A0A6F8VEE5)
  acetate + ATP = acetyl phosphate + ADP [RHEA:11352]
